Calvin cycle in Xanthobacter tagetidis

Class: Carbohydrate biosynthesis. Proteins placed by automatic annotation (unreviewed entries).

Member: fructose-bisphosphate aldolase (EC 4.1.2.13). Genes: D9R14_02130 (A0A3L7AMS5)
  beta-D-fructose 1,6-bisphosphate = D-glyceraldehyde 3-phosphate + dihydroxyacetone phosphate [RHEA:14729]
